Organism: Rhodophyticola CCM32, genome GCF_004751985.1 (Alphaproteobacteria); 9 of 18 orthologous groups of one pathway present.

- GpsA, Glycerol-3-phosphate dehydrogenase (COG0240; EC 1.1.1.94): E2K80_RS17960 (WP_135376246.1, 317 aa)
- Idi, Isopentenyldiphosphate isomerase (COG1443; EC 5.3.3.2): E2K80_RS16135 (WP_135375928.1, 176 aa)
- LldD, Isopentenyl-diphosphate delta-isomerase (COG1304; EC 5.3.3.2): E2K80_RS09080 (WP_135374726.1, 387 aa), E2K80_RS10700 (WP_210405367.1, 377 aa), E2K80_RS12255 (WP_210405384.1, 374 aa), E2K80_RS12500 (WP_135375300.1, 387 aa)
- IspA, Geranylgeranyl pyrophosphate synthase (COG0142; EC 2.5.1.10): E2K80_RS15755 (WP_135376652.1, 268 aa), E2K80_RS16740 (WP_135376036.1, 333 aa)
- IspD, 2-C-methyl-D-erythritol 4-phosphate cytidylyltransferase (COG1211; EC 2.7.7.60): E2K80_RS05580 (WP_135373528.1, 392 aa)
- IspE, 4-diphosphocytidyl-2-C-methyl-D-erythritol 2-phosphate synthase (COG1947; EC 2.7.1.148): E2K80_RS16770 (WP_135376042.1, 279 aa)
- IspF, 2-C-methyl-D-erythritol 2,4-cyclodiphosphate synthase (COG0245; EC 4.6.1.12): E2K80_RS05580 (WP_135373528.1, 392 aa)
- IspG, 4-hydroxy-3-methylbut-2-enyl diphosphate synthase IspG/GcpE (COG0821; EC 1.17.7.1;EC 1.17.7.3): E2K80_RS07385 (WP_135374162.1, 380 aa)
- IspH, 4-Hydroxy-3-methylbut-2-enyl diphosphate reductase IspH (COG0761; EC 1.17.7.4): E2K80_RS17330 (WP_135376135.1, 316 aa)
Not found in this genome: GlpA (COG0578), DAK1 (COG2376), GldA (COG0371), PksG (COG3425), HMG1 (COG1257), ERG12 (COG1577), ERG8 (COG3890), MVD1 (COG3407), Dxr (COG0743)

Pathway or system: Isoprenoid biosynthesis.
